MapMan bin: Protein translocation > nucleus > nucleocytoplasmic transport > nuclear pore complex (NPC) > central subcomplex > nucleoporin (NUP58)
Species: Setaria viridis
Database: MapMan bin assignment (PLAZA 5.0)
Identifier: 23.5.1.1.6.3
Parent bin: Protein translocation > nucleus > nucleocytoplasmic transport > nuclear pore complex (NPC) > central subcomplex

Genes assigned to this bin (2):
- LOC117838926 (uncharacterized LOC117838926)
- LOC117843574 (nuclear pore complex protein NUP58)
